# Solute transport > carrier-mediated transport > MFS superfamily > SP family > monosaccharide transporter (ERD6)

Organism: Gossypium hirsutum
Source: MapMan bin assignment (PLAZA 5.0)

Genes assigned to this bin (32):
- Gohir.A13G172800
- Gohir.A03G079000
- Gohir.A11G262200
- Gohir.D11G272000
- Gohir.A02G045100
- Gohir.D11G047100
- Gohir.A08G070900
- Gohir.A11G261700
- Gohir.D11G271500
- Gohir.D11G271700
- Gohir.A11G183800
- Gohir.D11G272200
- Gohir.D13G178600
- Gohir.D11G272100
- Gohir.D11G271800
- Gohir.A11G261400
- Gohir.D10G164400
- Gohir.D11G190300
- Gohir.A12G006900
- Gohir.D11G271600
- Gohir.D02G094800
- Gohir.A11G043600
- Gohir.A06G009800
- Gohir.D12G006300
- Gohir.A08G044600
- Gohir.D02G051100
- Gohir.A11G262100
- Gohir.D08G078375
- Gohir.D06G006651
- Gohir.A11G261500
- Gohir.A11G261800
- Gohir.A10G104300

Identifier: 24.2.2.1.5
Parent bin: Solute transport > carrier-mediated transport > MFS superfamily > SP family
